RNA processing > RNA modification > mRNA methylation > adenosine N6-methylation
Actinidia chinensis, MapMan bin assignment (PLAZA 5.0)

Identifier: 16.5.8.1
Parent bin: RNA processing > RNA modification > mRNA methylation
Child terms with annotated genes: RNA processing > RNA modification > mRNA methylation > adenosine N6-methylation > adenosine N6-methyltransferase complex (6); RNA processing > RNA modification > mRNA methylation > adenosine N6-methylation > E3 ubiquitin ligase (HAKAI) (2)

RNA processing > RNA modification > mRNA methylation > adenosine N6-methylation > adenosine N6-methyltransferase complex (6):
Actinidia03883, Actinidia04166, Actinidia19346, Actinidia22199, Actinidia22445, Actinidia37752

RNA processing > RNA modification > mRNA methylation > adenosine N6-methylation > E3 ubiquitin ligase (HAKAI) (2):
- Actinidia13789
- Actinidia29139
